MapMan bin: External stimuli response > temperature > cold response > ICE-CBF cold acclimation transcriptional cascade > transcription factor (CBF/DREB1)
Species: Cucumis sativus
Database: MapMan bin assignment (MapMan store resource 536)
Identifier: 26.4.3.4.2
Parent bin: External stimuli response > temperature > cold response > ICE-CBF cold acclimation transcriptional cascade

Genes assigned to this bin (3):
- csav3_5g003250
- csav3_5g005890
- csav3_3g016760
